Fatty acids biosynthesis in Grimontia hollisae FDAARGOS 111

Genome GCF_001558255.2 (Gammaproteobacteria); 14 of 15 orthologous groups present.

- AccA, Acetyl-CoA carboxylase alpha subunit (COG0825; EC 6.4.1.2): AL542_RS06105 (WP_040529205.1, 320 aa)
  hydrogencarbonate + acetyl-CoA + ATP = malonyl-CoA + ADP + phosphate + H(+)
- AccB, Biotin carboxyl carrier protein (COG0511): AL542_RS03470 (WP_005504735.1, 79 aa), AL542_RS06770 (WP_005501860.1, 593 aa), AL542_RS10995 (WP_005501090.1, 152 aa)
- AccC, Biotin carboxylase (COG0439; EC 6.3.4.14): AL542_RS10990 (WP_005501092.1, 448 aa)
  N(6)-biotinyl-L-lysyl-[protein] + hydrogencarbonate + ATP = N(6)-carboxybiotinyl-L-lysyl-[protein] + ADP + phosphate + H(+)
- AccD, Acetyl-CoA carboxylase beta subunit (COG0777; EC 6.4.1.2): AL542_RS05195 (WP_005506559.1, 307 aa)
  hydrogencarbonate + acetyl-CoA + ATP = malonyl-CoA + ADP + phosphate + H(+)
- FabD, Malonyl CoA-acyl carrier protein transacylase (COG0331; EC 2.3.1.39): AL542_RS03655 (WP_005505968.1, 307 aa)
  holo-[ACP] + malonyl-CoA = malonyl-[ACP] + CoA
- FabH, 3-oxoacyl-[acyl-carrier-protein] synthase III (COG0332; EC 2.3.1.41;EC 2.3.1.180): AL542_RS03660 (WP_005505970.1, 321 aa), AL542_RS17305 (WP_005505475.1, 360 aa)
  a fatty acyl-[ACP] + malonyl-[ACP] + H(+) = a 3-oxoacyl-[ACP] + holo-[ACP] + CO2; malonyl-[ACP] + acetyl-CoA + H(+) = 3-oxobutanoyl-[ACP] + CO2 + CoA
- FabG, 3-oxoacyl-[acyl-carrier-protein] reductase (COG1028; EC 1.1.1.100): AL542_RS00765 (WP_005504390.1, 258 aa), AL542_RS01755 (WP_040528279.1, 237 aa), AL542_RS03575 (WP_005504690.1, 256 aa), AL542_RS03650 (WP_005505966.1, 244 aa), AL542_RS03800 (WP_005506029.1, 247 aa), AL542_RS04185 (WP_040529122.1, 228 aa), AL542_RS06295 (WP_005506965.1, 246 aa), AL542_RS12955 (WP_005503813.1, 255 aa), AL542_RS14545 (WP_005503372.1, 242 aa), AL542_RS15240 (WP_005503171.1, 246 aa), AL542_RS15255 (WP_005503166.1, 255 aa), AL542_RS16665 (WP_005505236.1, 267 aa)
  a (3R)-hydroxyacyl-[ACP] + NADP(+) = a 3-oxoacyl-[ACP] + NADPH + H(+)
- FabA, 3-hydroxymyristoyl/3-hydroxydecanoyl-[acyl carrier protein] dehydratase (COG0764; EC 4.2.1.59): AL542_RS06130 (WP_005506890.1, 150 aa), AL542_RS17175 (WP_040529040.1, 172 aa)
  a (3R)-hydroxyacyl-[ACP] = a (2E)-enoyl-[ACP] + H2O
- FabB, 3-oxoacyl-[acyl-carrier-protein] synthase (COG0304; EC 2.3.1.41): AL542_RS03640 (WP_005505962.1, 412 aa), AL542_RS05220 (WP_005506569.1, 403 aa)
  a fatty acyl-[ACP] + malonyl-[ACP] + H(+) = a 3-oxoacyl-[ACP] + holo-[ACP] + CO2
- PaaJ, Acetyl-CoA acetyltransferase (COG0183; EC 2.3.1.9): AL542_RS05275 (WP_005506605.1, 436 aa), AL542_RS06300 (WP_005506967.1, 403 aa), AL542_RS09610 (WP_005500810.1, 387 aa)
  2 acetyl-CoA = acetoacetyl-CoA + CoA
- FadB, 3-hydroxyacyl-CoA dehydrogenase (COG1250; EC 1.1.1.35): AL542_RS05270 (WP_005506603.1, 706 aa), AL542_RS09605 (WP_005500811.1, 721 aa)
  a (3S)-3-hydroxyacyl-CoA + NAD(+) = a 3-oxoacyl-CoA + NADH + H(+)
- CaiD, Enoyl-CoA hydratase/carnithine racemase (COG1024; EC 4.2.1.17;EC 4.2.1.149): AL542_RS05270 (WP_005506603.1, 706 aa), AL542_RS09605 (WP_005500811.1, 721 aa)
  (1) a 4-saturated-(3S)-3-hydroxyacyl-CoA = a (3E)-enoyl-CoA + H2O. (2) a (3S)-3-hydroxyacyl-CoA = a (2E)-enoyl-CoA + H2O; (R)-carnitinyl-CoA = crotonobetainyl-CoA + H2O
- CaiA, Acyl-CoA dehydrogenase (COG1960; EC 1.3.99.-): AL542_RS05910 (WP_005506806.1, 816 aa), AL542_RS15020 (WP_005503223.1, 764 aa)
- AcpP, Acyl carrier protein (COG0236): AL542_RS03645 (WP_002541727.1, 78 aa)
Not found in this genome: FabI (COG0623)
